Organism: Zea mays Ki11
Source: MaizeGDB_E2P2_Ki11 E2P2 pathway table (computationally predicted pathway/genome database)

Steps:
1. H+ + AMP + H2O => IMP + ammonium (EC 3.5.4.17, 3.5.4.6)
   no enzyme is linked to this step in the database
2. IMP + H2O + NAD+ <=> XMP + NADH + H+ (EC 1.1.1.205)
   enzyme: IMP dehydrogenase, encoded by Zm00030ab001320, Zm00030ab057330, Zm00030ab059490, Zm00030ab059510, Zm00030ab088690, Zm00030ab192300, Zm00030ab214920, Zm00030ab214930
3. XMP + H2O => xanthosine + phosphate (EC 3.1.3.5)
   enzyme: 5'-nucleotidase, encoded by Zm00030ab059030, Zm00030ab155260, Zm00030ab219580, Zm00030ab303860, Zm00030ab315060, Zm00030ab335930, Zm00030ab335950, Zm00030ab363770
4. xanthosine + H2O => D-ribofuranose + xanthine (EC 3.2.2.1)
   enzyme: purine nucleosidase, encoded by Zm00030ab096150
5. IMP + H2O => inosine + phosphate (EC 3.1.3.99, 3.1.3.5)
   no enzyme is linked to this step in the database
   follows step 1
6. inosine + H2O => D-ribofuranose + hypoxanthine (EC 3.2.2.2)
   enzyme: inosine nucleosidase, encoded by Zm00030ab127270, Zm00030ab336010, Zm00030ab345260, Zm00030ab352090, Zm00030ab411780
7. hypoxanthine + NAD+ + H2O => xanthine + NADH + H+ (EC 1.17.1.4)
   no enzyme is linked to this step in the database
8. xanthine + NAD+ + H2O <=> urate + NADH + H+ (EC 1.17.1.4)
   enzyme: xanthine dehydrogenase, encoded by Zm00030ab020840
   follows step 4

Genes (23): Zm00030ab001320, Zm00030ab057330, Zm00030ab059490, Zm00030ab059510, Zm00030ab088690, Zm00030ab192300, Zm00030ab214920, Zm00030ab214930, Zm00030ab059030, Zm00030ab155260, Zm00030ab219580, Zm00030ab303860, Zm00030ab315060, Zm00030ab335930, Zm00030ab335950, Zm00030ab363770, Zm00030ab096150, Zm00030ab127270, Zm00030ab336010, Zm00030ab345260, Zm00030ab352090, Zm00030ab411780, Zm00030ab020840

Pathway name: adenosine nucleotides degradation I

Identifier: PWY-6596
Synonyms: purine nucleotide catabolism
Pathway class: Adenosine Nucleotide Degradation
Evidence in the reference record: computational

Summary (from the reference record of this pathway):
General Background The distinction between nucleoside degradation and salvage is not always straight forward. A general rule is that degradation pathways start with the nucleotide forms and convert them to simpler forms, eventually leading to complete mineralization, while salvage pathways start with either the nucleoside or the free base form, and convert those to the nucleotide forms. Nucleotide recycling is achieved by a combination of both types - a nucleotide is partially degraded via a degradation pathway, but the products are shuttled into a salvage pathway rather then towrds complete mineralization. About This Pathway In most plants, purine nucleotides are completely degraded to CO2 and ammonia via the ureides S-allantoin and allantoate. This degradation proceeds via the intermediates xanthine and urate. The initial step of AMP degradation is the conversion of AMP to IMP, which is converted to xanthine in two alternative routes, via xanthosine or hypoxanthine. The product of this pathway, urate, is converted to to S-allantoin as described in urate degradation to allantoin. The plant pathway is very similar to that found in mammals. However, mammals do not have the enzyme guanosine deaminase (EC 3.5.4.15) [PMID 14725335] (see purine nucleotides degradation II (aerobic)).
